# Circadian rhythm - fly - Cynoglossus semilaevis (tongue sole)
KEGG pathway csem04711
Organism: Cynoglossus semilaevis (tongue sole) (Eukaryotes > Animals > Fishes > other Teleostei)
The steps and any description are KEGG's general ones. This genome's genes are matched to them by orthology.
Class: Organismal Systems > Environmental adaptation

[Interactions and regulation (reference wiring, genes placed by orthology)]
csnk1e phosphorylates per2.
per2 activates the complex of csnk1e + per2.
The complex of csnk1e + per2 changes state to the complex of csnk1e + per2.
The complex of csnk1e + per2 changes state to the complex of csnk1e + per2.
The complex of csnk1e + per2 inhibits the complex of bmal1a/103383077 [ARNTL] + clocka/clockb.
The complex of bmal1a/103383077 [ARNTL] + clocka/clockb induces expression of per2 and dbpb group (dbpb, hlfa, dbpa, 103382237 [HLF]).
dbpb group induces expression of clocka/clockb and bmal1a/103383077 [ARNTL].
lsm12b indirectly activates per2.

[Genes]
clocka (103376701): circadian locomoter output cycles protein kaput [K02223; EC 2.3.1.48]
clockb (103383760): circadian locomoter output cycles protein kaput-like isoform X1 [K02223; EC 2.3.1.48]
bmal1a (103379605): aryl hydrocarbon receptor nuclear translocator-like protein 1 isoform X2 [K02296]
103383077: aryl hydrocarbon receptor nuclear translocator-like protein 1 [K02296]
per2 (103378226): period circadian protein homolog 2 [K02633]
per2 (103396076): period circadian protein homolog 2-like isoform X1 [K02633]
gsk3ba (103392124): glycogen synthase kinase-3 beta [K03083; EC 2.7.11.26]
csnk1e (103382085): casein kinase I-like [K08960; EC 2.7.11.1]
csnk1e (103393353): casein kinase I [K08960; EC 2.7.11.1]
103382237: hepatic leukemia factor-like [K09057]
dbpb (103387839): D site-binding protein isoform X1 [K09057]
hlfa (103392536): hepatic leukemia factor-like [K09057]
dbpa (103393789): thyrotroph embryonic factor-like [K09057]
lsm12b (103381572): protein LSM12 [K23643]
